One subsystem of EMBL GEMs Legionella drancourtii LLAP12, a genome-scale metabolic model of Legionella drancourtii LLAP12: 56 reactions and 34 genes.
The model file names no subsystems; reactions are grouped by the subsystem or pathway that their identifiers have in BiGG, VMH, KEGG or MetaCyc, so a group may be only a fragment of its pathway.

- Butanoyl-CoA + FAD <=> Crotonoyl-CoA + FADH2 in the cytosol. Acyl-CoA dehydrogenase (butanoyl-CoA) (EC 1.3.99.3), encoded by WP_006870367.1 or WP_006872798.1.
- (S)-3-Hydroxybutanoyl-CoA <=> Crotonoyl-CoA + H2O in the cytosol. 3-hydroxyacyl-CoA dehydratase (3-hydroxybutanoyl-CoA) (EC 4.2.1.55), encoded by WP_006870366.1 or WP_006870807.1 or WP_040534433.1 or WP_040535762.1.
- FAD + Hexanoyl-CoA (n-C6:0CoA) <=> FADH2 + Trans-Hex-2-enoyl-CoA in the cytosol. Acyl-CoA dehydrogenase (hexanoyl-CoA) (EC 1.3.99.3), encoded by WP_006870367.1 or WP_006872798.1.
- (S)-3-Hydroxyhexanoyl-CoA <=> H2O + Trans-Hex-2-enoyl-CoA in the cytosol. 3-hydroxyacyl-CoA dehydratase (3-hydroxyhexanoyl-CoA) (EC 4.2.1.74), encoded by WP_006870366.1 or WP_006870807.1 or WP_040534433.1 or WP_040535762.1.
- FAD + Octanoyl-CoA (n-C8:0CoA) <=> FADH2 + Trans-Oct-2-enoyl-CoA in the cytosol. Acyl-CoA dehydrogenase (octanoyl-CoA) (EC 1.3.99.3), encoded by WP_006870367.1 or WP_006872798.1.
- (S)-3-Hydroxyoctanoyl-CoA <=> H2O + Trans-Oct-2-enoyl-CoA in the cytosol. 3-hydroxyacyl-CoA dehydratase (3-hydroxyoctanoyl-CoA) (EC 4.2.1.74), encoded by WP_006870366.1 or WP_006870807.1 or WP_040534433.1 or WP_040535762.1.
- Dodecanoyl-CoA (n-C12:0CoA) + FAD => Trans-Dodec-2-enoyl-CoA + FADH2 in the cytosol. Acyl-CoA dehydrogenase (dodecanoyl-CoA) (EC 1.3.99.3), encoded by WP_006870367.1 or WP_006872798.1.
- (S)-3-Hydroxydodecanoyl-CoA <=> Trans-Dodec-2-enoyl-CoA + H2O in the cytosol. 3-hydroxyacyl-CoA dehydratase (3-hydroxydodecanoyl-CoA) (EC 4.2.1.74), encoded by WP_006870366.1 or WP_006870807.1 or WP_040534433.1 or WP_040535762.1.
- FAD + Tetradecanoyl-CoA (n-C14:0CoA) <=> FADH2 + Trans-Tetradec-2-enoyl-CoA in the cytosol. Acyl-CoA dehydrogenase (tetradecanoyl-CoA) (EC 1.3.99.3), encoded by WP_006870367.1 or WP_006872798.1.
- Tetradecenoyl-CoA (n-C14:1CoA) <=> Trans-Tetradec-2-enoyl-CoA in the cytosol. 3-cis-2-trans-enoyl-CoA isomerase (EC 5.3.3.8), encoded by WP_006870302.1 or WP_006870366.1 or WP_006870807.1 or WP_040535762.1.
- (S)-3-Hydroxytetradecanoyl-CoA <=> H2O + Trans-Tetradec-2-enoyl-CoA in the cytosol. 3-hydroxyacyl-CoA dehydratase (3-hydroxytetradecanoyl-CoA) (EC 4.2.1.74), encoded by WP_006870366.1 or WP_006870807.1 or WP_040534433.1 or WP_040535762.1.
- FAD + Stearoyl-CoA (n-C18:0CoA) <=> FADH2 + Trans-Octadec-2-enoyl-CoA in the cytosol. Acyl-CoA dehydrogenase (octadecanoyl-CoA), encoded by WP_006870367.1 or WP_006872798.1.
- Octadecenoyl-CoA (n-C18:1CoA) <=> Trans-Octadec-2-enoyl-CoA in the cytosol. 3-cis-2-trans-enoyl-CoA isomerase (EC 5.3.3.8), encoded by WP_006870302.1 or WP_006870366.1 or WP_006870807.1 or WP_040535762.1.
- (S)-3-Hydroxyoctadecanoyl-CoA <=> H2O + Trans-Octadec-2-enoyl-CoA in the cytosol. 3-hydroxyacyl-CoA dehydratase (3-hydroxyoctadecanoyl-CoA) (EC 4.2.1.134), encoded by WP_006870366.1 or WP_006870807.1 or WP_040535762.1.
- Hexadecenoyl-CoA (n-C16:1CoA) <=> Trans-Hexadec-2-enoyl-CoA in the cytosol. 3-cis-2-trans-enoyl-CoA isomerase (EC 5.3.3.8), encoded by WP_006870302.1 or WP_006870366.1 or WP_006870807.1 or WP_040535762.1.
- FAD + Palmitoyl-CoA (n-C16:0CoA) <=> FADH2 + Trans-Hexadec-2-enoyl-CoA in the cytosol. Acyl-CoA dehydrogenase (hexadecanoyl-CoA) (EC 1.3.99.3), encoded by WP_006870367.1 or WP_006872798.1.
- (S)-3-Hydroxyhexadecanoyl-CoA <=> H2O + Trans-Hexadec-2-enoyl-CoA in the cytosol. 3-hydroxyacyl-CoA dehydratase (3-hydroxyhexadecanoyl-CoA) (EC 4.2.1.74), encoded by WP_006870366.1 or WP_006870807.1 or WP_040534433.1 or WP_040535762.1.
- 2 Acetyl-CoA <=> Acetoacetyl-CoA + CoA in the cytosol. Acetyl-CoA C-acetyltransferase (EC 2.3.1.9), encoded by WP_006870109.1 or WP_006871480.1 or WP_006872750.1.
- Acetoacetyl-CoA + H+ + NADH <=> (S)-3-Hydroxybutanoyl-CoA + NAD+ in the cytosol. 3-hydroxyacyl-CoA dehydrogenase (acetoacetyl-CoA) (EC 1.1.1.35), encoded by WP_040535762.1.
- (S)-3-Hydroxybutanoyl-CoA + NAD+ => Acetoacetyl-CoA + H+ + NADH in the cytosol. 3-hydroxyacyl-CoA dehydrogenase (acetoacetyl-CoA) (EC 1.1.1.35), encoded by WP_006869825.1 or WP_006870302.1 or WP_040535762.1.
- Acetoacetyl-CoA + CoA => 2 Acetyl-CoA in the cytosol. 3-ketoacyl-CoA thiolase (EC 2.3.1.9), encoded by WP_006870109.1 or WP_006870258.1.
- Acetyl-CoA + Butanoyl-CoA <=> 3-Oxohexanoyl-CoA + CoA in the cytosol. Acetyl-CoA C-acyltransferase (butanoyl-CoA) (r) (EC 2.3.1.9), encoded by WP_006870109.1 or WP_006871480.1 or WP_006872750.1.
- 3-Oxohexanoyl-CoA + H+ + NADH <=> (S)-3-Hydroxyhexanoyl-CoA + NAD+ in the cytosol. 3-hydroxyacyl-CoA dehydrogenase (3-oxohexanoyl-CoA) (EC 1.1.1.35), encoded by WP_006872749.1 or WP_040535762.1.
- (S)-3-Hydroxyhexanoyl-CoA + NAD+ => 3-Oxohexanoyl-CoA + H+ + NADH in the cytosol. 3-hydroxyacyl-CoA dehydrogenase (3-oxohexanoyl-CoA) (EC 1.1.1.35), encoded by WP_006869825.1 or WP_006870302.1 or WP_040535762.1.
- Acetyl-CoA + Hexanoyl-CoA (n-C6:0CoA) <=> 3-Oxooctanoyl-CoA + CoA in the cytosol. Acetyl-CoA C-acyltransferase (hexanoyl-CoA) (r) (EC 2.3.1.9), encoded by WP_006870109.1 or WP_006871480.1 or WP_006872750.1.
- 3-Oxooctanoyl-CoA + H+ + NADH <=> (S)-3-Hydroxyoctanoyl-CoA + NAD+ in the cytosol. 3-hydroxyacyl-CoA dehydrogenase (3-oxooctanoyl-CoA) (EC 1.1.1.35), encoded by WP_006872749.1 or WP_040535762.1.
- (S)-3-Hydroxyoctanoyl-CoA + NAD+ => 3-Oxooctanoyl-CoA + H+ + NADH in the cytosol. 3-hydroxyacyl-CoA dehydrogenase (3-oxooctanoyl-CoA) (EC 1.1.1.35), encoded by WP_006869825.1 or WP_006870302.1 or WP_040535762.1.
- Acetyl-CoA + Octanoyl-CoA (n-C8:0CoA) <=> 3-Oxodecanoyl-CoA + CoA in the cytosol. Acetyl-CoA C-acyltransferase (octanoyl-CoA) (r) (EC 2.3.1.9), encoded by WP_006870109.1 or WP_006871480.1 or WP_006872750.1.
- 3-Oxodecanoyl-CoA + H+ + NADH <=> (S)-3-Hydroxydecanoyl-CoA + NAD+ in the cytosol. 3-hydroxyacyl-CoA dehydrogenase (3-oxodecanoyl-CoA) (EC 1.1.1.35), encoded by WP_006872749.1 or WP_040535762.1.
- (S)-3-Hydroxydecanoyl-CoA <=> Trans-Dec-2-enoyl-CoA + H2O in the cytosol. 3-hydroxyacyl-CoA dehydratase (3-hydroxydecanoyl-CoA) (EC 4.2.1.74), encoded by WP_006870366.1 or WP_006870807.1 or WP_040534433.1 or WP_040535762.1.
- Decanoyl-CoA (n-C10:0CoA) + FAD <=> Trans-Dec-2-enoyl-CoA + FADH2 in the cytosol. Acyl-CoA dehydrogenase (decanoyl-CoA) (EC 1.3.99.3), encoded by WP_006870367.1 or WP_006872798.1.
- (S)-3-Hydroxydecanoyl-CoA + NAD+ => 3-Oxodecanoyl-CoA + H+ + NADH in the cytosol. 3-hydroxyacyl-CoA dehydrogenase (3-oxodecanoyl-CoA) (EC 1.1.1.35), encoded by WP_006869825.1 or WP_006870302.1 or WP_040535762.1.
- Acetyl-CoA + Dodecanoyl-CoA (n-C12:0CoA) <=> 3-Oxotetradecanoyl-CoA + CoA in the cytosol. Acetyl-CoA C-acyltransferase (dodecanoyl-CoA) (r) (EC 2.3.1.9), encoded by WP_006870109.1 or WP_006871480.1 or WP_006872750.1.
- 3-Oxotetradecanoyl-CoA + H+ + NADH <=> (S)-3-Hydroxytetradecanoyl-CoA + NAD+ in the cytosol. 3-hydroxyacyl-CoA dehydrogenase (3-oxotetradecanoyl-CoA) (EC 1.1.1.35), encoded by WP_006872749.1 or WP_040535762.1.
- (S)-3-Hydroxytetradecanoyl-CoA + NAD+ => 3-Oxotetradecanoyl-CoA + H+ + NADH in the cytosol. 3-hydroxyacyl-CoA dehydrogenase (3-oxotetradecanoyl-CoA) (EC 1.1.1.35), encoded by WP_006869825.1 or WP_006870302.1 or WP_040535762.1.
- Acetyl-CoA + Tetradecanoyl-CoA (n-C14:0CoA) <=> 3-Oxohexadecanoyl-CoA + CoA in the cytosol. Acetyl-CoA C-acyltransferase (tetradecanoyl-CoA) (r) (EC 2.3.1.9), encoded by WP_006870109.1 or WP_006871480.1 or WP_006872750.1.
- 3-Oxohexadecanoyl-CoA + H+ + NADH <=> (S)-3-Hydroxyhexadecanoyl-CoA + NAD+ in the cytosol. 3-hydroxyacyl-CoA dehydrogenase (3-oxohexadecanoyl-CoA) (EC 1.1.1.35), encoded by WP_006872749.1 or WP_040535762.1.
- (S)-3-Hydroxyhexadecanoyl-CoA + NAD+ => 3-Oxohexadecanoyl-CoA + H+ + NADH in the cytosol. 3-hydroxyacyl-CoA dehydrogenase (3-oxohexadecanoyl-CoA) (EC 1.1.1.35), encoded by WP_006869825.1 or WP_006870302.1 or WP_040535762.1.
- 3-Oxooctadecanoyl-CoA + CoA <=> Acetyl-CoA + Palmitoyl-CoA (n-C16:0CoA) in the cytosol. Acetyl-CoA acyltransferase (hexadecanoyl-CoA), (r), encoded by WP_006870109.1 or WP_006871480.1.
- Acetyl-CoA + ATP + Bicarbonate => ADP + H+ + Malonyl-CoA + Phosphate in the cytosol. Acetyl-CoA carboxylase (EC 6.4.1.2), encoded by WP_006869251.1 and WP_006872423.1 and WP_006872424.1 and WP_006872737.1.
- Acyl carrier protein + Malonyl-CoA <=> CoA + Malonyl-[acyl-carrier protein] in the cytosol. Malonyl-CoA-ACP transacylase (EC 2.3.1.86), encoded by WP_006869797.1 or WP_006871650.1 or (WP_006869593.1 and WP_006872264.1) or (WP_006871648.1 and WP_006871650.1).
- Acetoacetyl-ACP + 14 H+ + 4 Malonyl-[acyl-carrier protein] + 10 NADPH => 4 Acyl carrier protein + 4 CO2 + Dodecanoyl-ACP (n-C12:0ACP) + 5 H2O + 10 NADP+ in the cytosol. Fatty acid biosynthesis (n-C12:0), encoded by WP_006870285.1 and WP_006871647.1 and WP_006871649.1 and WP_006872468.1.
- Acyl carrier protein + Acetyl-CoA <=> Acetyl-ACP + CoA in the cytosol. Acetyl-CoA ACP transacylase (EC 2.3.1.86), encoded by WP_006871475.1 or WP_006871651.1 or WP_040534393.1 or (WP_006871648.1 and WP_006871651.1) or (WP_006872264.1 and WP_040534393.1).
- Acetyl-ACP + H+ + Malonyl-[acyl-carrier protein] => Acyl carrier protein + Acetoacetyl-ACP + CO2 in the cytosol. Beta-ketoacyl-ACP synthase (EC 2.3.1.86), encoded by WP_006871475.1 or WP_006871647.1 or WP_006872266.1 or WP_040534393.1 or (WP_006871475.1 and WP_040534393.1).
- Acetoacetyl-ACP + 17 H+ + 5 Malonyl-[acyl-carrier protein] + 12 NADPH => 5 Acyl carrier protein + 5 CO2 + 6 H2O + Myristoyl-ACP (n-C14:0ACP) + 12 NADP+ in the cytosol. Fatty acid biosynthesis (n-C14:0), encoded by WP_006870285.1 and WP_006871647.1 and WP_006871649.1 and WP_006872468.1.
- Acetoacetyl-ACP + 20 H+ + 6 Malonyl-[acyl-carrier protein] + 14 NADPH => 6 Acyl carrier protein + 6 CO2 + 7 H2O + 14 NADP+ + Palmitoyl-ACP (n-C16:0ACP) in the cytosol. Fatty acid biosynthesis (n-C16:0), encoded by WP_006870285.1 and WP_006871647.1 and WP_006871649.1 and WP_006872468.1.
- Dodecanoyl-ACP (n-C12:0ACP) + 2 H+ + Malonyl-[acyl-carrier protein] + NADPH => (R)-3-Hydroxytetradecanoyl-[acyl-carrier protein] + Acyl carrier protein + CO2 + NADP+ in the cytosol. 3-hydroxy-myristoyl-ACP synthesis, encoded by (WP_006871647.1 and WP_006871649.1) or (WP_006871475.1 and WP_040534393.1 and WP_085955948.1).
- Acetyl-CoA + H+ + Malonyl-[acyl-carrier protein] => Acetoacetyl-ACP + CO2 + CoA in the cytosol. Beta-ketoacyl-ACP synthase (2) (EC 2.3.1.180), encoded by WP_006871475.1 or WP_006871651.1 or WP_040534393.1 or (WP_006871475.1 and WP_040534393.1).
- H+ + Malonyl-[acyl-carrier protein] => Acetyl-ACP + CO2 in the cytosol. Malonyl-ACP decarboxylase (EC 4.1.1.87), encoded by WP_006871475.1 or WP_040534393.1 or (WP_006869589.1 and WP_006869590.1).
- 3-Oxododecanoyl-CoA + CoA => Acetyl-CoA + Decanoyl-CoA (n-C10:0CoA) in the cytosol. Acetyl-CoA C-acyltransferase (decanoyl-CoA) (r) (EC 2.3.1.9), encoded by WP_006870109.1 or WP_006871480.1 or WP_006872750.1.
- H2O + 0.02 CDPdiacylglycerol (E coli) => CMP + 2 H+ + 0.02 Phosphatidate (E.coli) in the cytosol. CDP-Diacylglycerol pyrophostatase (Ecoli), no gene assigned.
- CTP + H+ + 0.02 Phosphatidate (E.coli) <=> Diphosphate + 0.02 CDPdiacylglycerol (E coli) in the cytosol. CDP-Diacylglycerol synthetase (Ecoli), encoded by WP_006872464.1.
- 3-Oxododecanoyl-CoA + H+ + NADH <=> (S)-3-Hydroxydodecanoyl-CoA + NAD+ in the cytosol. 3-hydroxyacyl-CoA dehydrogenase (3-oxododecanoyl-CoA) (EC 1.1.1.35), encoded by WP_006872749.1 or WP_040535762.1.
- (S)-3-Hydroxydodecanoyl-CoA + NAD+ => 3-Oxododecanoyl-CoA + H+ + NADH in the cytosol. 3-hydroxyacyl-CoA dehydrogenase (3-oxododecanoyl-CoA) (EC 1.1.1.35), encoded by WP_006869825.1 or WP_006870302.1 or WP_040535762.1.
- 3-Oxooctadecanoyl-CoA + H+ + NADH <=> (S)-3-Hydroxyoctadecanoyl-CoA + NAD+ in the cytosol. 3-hydroxyacyl-CoA dehydrogenase (3-oxooctadecanoyl-CoA), peroxisomal (EC 1.1.1.35), encoded by WP_040535762.1.
- (S)-3-Hydroxyoctadecanoyl-CoA + NAD+ => 3-Oxooctadecanoyl-CoA + H+ + NADH in the cytosol. 3-hydroxyacyl-CoA dehydrogenase (3-oxooctadecanoyl-CoA) (EC 1.1.1.35), encoded by WP_006870302.1 or WP_040535762.1.

Genes: WP_006870109.1, WP_006871480.1, WP_006872750.1, WP_006869251.1, WP_006872423.1, WP_006872424.1, WP_006872737.1, WP_006870367.1, WP_006872798.1, WP_006871475.1, WP_006871651.1, WP_040534393.1, WP_006871648.1, WP_006872264.1, WP_006870285.1, WP_006871647.1, WP_006871649.1, WP_006872468.1, WP_006870302.1, WP_006870366.1, WP_006870807.1, WP_040535762.1, WP_006872464.1, WP_040534433.1, WP_006869825.1, WP_006872749.1, WP_006872266.1, WP_085955948.1, WP_006870258.1, WP_006869589.1, WP_006869590.1, WP_006869797.1, WP_006871650.1, WP_006869593.1

Subsystem: Membrane Lipid Metabolism